A KEGG organism pathway
Organism: Coraliomargarita akajimensis (Prokaryotes > Bacteria > Verrucomicrobiota > Coraliomargarita)
Genes are placed on KEGG's reference pathway by orthology. The organism may not use every step.

Reaction sequence 1 (genes listed for only part of it):
(1) Tetrahydrofolate <=> 5,10-Methylenetetrahydrofolate. 5,10-Methylenetetrahydrofolate + Glycine + H2O <=> Tetrahydrofolate + L-Serine (R00945, EC 2.1.2.1). Catalysed by glycine hydroxymethyltransferase: Caka_2407.
(2) 5,10-Methylenetetrahydrofolate <=> 5,10-Methenyltetrahydrofolate. 5,10-Methylenetetrahydrofolate + NADP+ <=> 5,10-Methenyltetrahydrofolate + NADPH (R01220, EC 1.5.1.5). Catalysed by methylenetetrahydrofolate dehydrogenase (NADP+) / methenyltetrahydrofolate cyclohydrolase: Caka_1322.
(3) 5,10-Methenyltetrahydrofolate <=> 10-Formyltetrahydrofolate. 5,10-Methenyltetrahydrofolate + H2O <=> 10-Formyltetrahydrofolate + H+ (R01655, EC 3.5.4.9). Catalysed by methylenetetrahydrofolate dehydrogenase (NADP+) / methenyltetrahydrofolate cyclohydrolase: Caka_1322.
(4) 10-Formyltetrahydrofolate <=> Tetrahydrofolate. Reaction R00943. No gene is listed for this step.

Reaction sequence 2 (genes listed for only part of it):
(1) L-Methionine => S-Adenosyl-L-methionine. Orthophosphate + Diphosphate + S-Adenosyl-L-methionine <=> ATP + L-Methionine + H2O (R00177, EC 2.5.1.6). Catalysed by S-adenosylmethionine synthetase: Caka_0788.
(2) S-Adenosyl-L-methionine => S-Adenosyl-L-homocysteine. S-Adenosyl-L-methionine + DNA cytosine <=> S-Adenosyl-L-homocysteine + 5-Methylcytosine in DNA (R04858, EC 2.1.1.37). Catalysed by DNA (cytosine-5)-methyltransferase 1: Caka_2727.
(3) S-Adenosyl-L-homocysteine => L-Homocysteine. S-Adenosyl-L-homocysteine + H2O <=> Adenosine + L-Homocysteine (R00192, EC 3.13.2.1). Catalysed by adenosylhomocysteinase: Caka_0786.
(4) L-Serine + L-Homocysteine => L-Cystathionine. Reaction R01290. No gene is listed for this step.

Further reactions:
5-Methyltetrahydrofolate <=> Tetrahydrofolate. 5-Methyltetrahydrofolate + L-Homocysteine <=> Tetrahydrofolate + L-Methionine (R00946, EC 2.1.1.13). Catalysed by 5-methyltetrahydrofolate--homocysteine methyltransferase: Caka_2142.
Tetrahydrofolate <=> 5,10-Methylenetetrahydrofolate. [Protein]-S8-aminomethyldihydrolipoyllysine + Tetrahydrofolate <=> Dihydrolipoylprotein + 5,10-Methylenetetrahydrofolate + Ammonia (R04125, EC 2.1.2.10). Catalysed by glycine cleavage system T protein (aminomethyltransferase): Caka_1845.
5,10-Methylenetetrahydrofolate <=> Dihydrofolate. dUMP + 5,10-Methylenetetrahydrofolate <=> Dihydrofolate + dTMP (R02101, EC 2.1.1.45). Catalysed by thymidylate synthase: Caka_1327.
Dihydrofolate <=> Tetrahydrofolate. Tetrahydrofolate + NAD+ <=> Dihydrofolate + NADH + H+ (R00936, EC 1.5.1.3). Catalysed by dihydrofolate reductase: Caka_1328.
Dihydrofolate <=> Tetrahydrofolate. Tetrahydrofolate + NADP+ <=> Dihydrofolate + NADPH + H+ (R00939, EC 1.5.1.3). Catalysed by dihydrofolate reductase: Caka_1328.
5,10-Methylenetetrahydrofolate => 5-Methyltetrahydrofolate. 5-Methyltetrahydrofolate + NAD+ <=> 5,10-Methylenetetrahydrofolate + NADH + H+ (R07168, EC 1.5.1.54). Catalysed by methylenetetrahydrofolate reductase (NADH): Caka_1393.
5,10-Methenyltetrahydrofolate => Folinic acid. Folinic acid <=> 5,10-Methenyltetrahydrofolate + H2O (R02300, EC 2.1.2.10). Catalysed by glycine cleavage system T protein (aminomethyltransferase): Caka_1845.
5,10-Methenyltetrahydrofolate => Tetrahydrofolate. 5'-Phosphoribosylglycinamide + 5,10-Methenyltetrahydrofolate + H2O <=> 5'-Phosphoribosyl-N-formylglycinamide + Tetrahydrofolate (R04326, EC 2.1.2.2). Catalysed by phosphoribosylglycinamide formyltransferase 1: Caka_2057.
10-Formyltetrahydrofolate => Tetrahydrofolate. 10-Formyltetrahydrofolate + H2O <=> Formate + Tetrahydrofolate (R00944, EC 3.5.1.10). Catalysed by formyltetrahydrofolate deformylase: Caka_2505.
10-Formyltetrahydrofolate <=> Tetrahydrofolate. 10-Formyltetrahydrofolate + 5'-Phosphoribosylglycinamide <=> Tetrahydrofolate + 5'-Phosphoribosyl-N-formylglycinamide (R04325, EC 2.1.2.2). Catalysed by phosphoribosylglycinamide formyltransferase 1: Caka_2057.
10-Formyltetrahydrofolate <=> Tetrahydrofolate. 10-Formyltetrahydrofolate + 1-(5'-Phosphoribosyl)-5-amino-4-imidazolecarboxamide <=> Tetrahydrofolate + 1-(5'-Phosphoribosyl)-5-formamido-4-imidazolecarboxamide (R04560, EC 2.1.2.3). Catalysed by phosphoribosylaminoimidazolecarboxamide formyltransferase / IMP cyclohydrolase: Caka_1289.
Folate => Tetrahydrofolate. Tetrahydrofolate + 2 NAD+ <=> Folate + 2 NADH + 2 H+ (R00937, EC 1.5.1.3). Catalysed by dihydrofolate reductase: Caka_1328.
Folate => Tetrahydrofolate. Tetrahydrofolate + 2 NADP+ <=> Folate + 2 NADPH + 2 H+ (R00940, EC 1.5.1.3). Catalysed by dihydrofolate reductase: Caka_1328.
Folate <=> Dihydrofolate. Dihydrofolate + NAD+ <=> Folate + NADH + H+ (R02235, EC 1.5.1.3). Catalysed by dihydrofolate reductase: Caka_1328.
Folate <=> Dihydrofolate. Dihydrofolate + NADP+ <=> Folate + NADPH + H+ (R02236, EC 1.5.1.3). Catalysed by dihydrofolate reductase: Caka_1328.

Other genes on the map:
Caka_1844: Glycine dehydrogenase (decarboxylating) [K00281; EC 1.4.4.2]
Caka_1093: dihydrolipoamide dehydrogenase [K00382; EC 1.8.1.4]
Caka_2455: dihydrolipoamide dehydrogenase [K00382; EC 1.8.1.4]
Caka_1535: glycine cleavage system H protein [K02437]

Name of this pathway: One carbon pool by folate - Coraliomargarita akajimensis
KEGG pathway caa00670
Class: Metabolism > Metabolism of cofactors and vitamins

Modules complete in this genome:
Tetrahydrofolate biosynthesis, GTP => THF (M00126)
Glycine cleavage system (M00621)
